Lipoprotein biosynthesis (N-acyl transfer) in Burkholderia singularis

Class: Protein modification. Proteins placed by automatic annotation (unreviewed entries).

Member: apolipoprotein N-acyltransferase (EC 2.3.1.269). Genes: lnt (WS67_19950, A0A103DY95)
  N-terminal S-1,2-diacyl-sn-glyceryl-L-cysteinyl-[lipoprotein] + a glycerophospholipid = N-acyl-S-1,2-diacyl-sn-glyceryl-L-cysteinyl-[lipoprotein] + a 2-acyl-sn-glycero-3-phospholipid + H(+) [RHEA:48228]
